EMBL GEMs Pantoea alhagi LTYR 11Z: Alanine and Aspartate Metabolism
Organism: Pantoea alhagi LTYR 11Z
8 reactions and 12 genes.
The model file names no subsystems; reactions are grouped by the subsystem or pathway that their identifiers have in BiGG, VMH, KEGG or MetaCyc, so a group may be only a fragment of its pathway.

reaction | equation | compartment | EC | gene rule | PMID
ALAR: Alanine racemase | L-Alanine <=> D-Alanine | cytosol | 5.1.1.1 | WP_085071535.1 | -
DAAD: D-Amino acid dehydrogenase | D-Alanine + FAD + H2O => FADH2 + Ammonium + Pyruvate | cytosol | 1.4.99.1 | WP_085071534.1 | -
ALATA_L: L-alanine transaminase | 2-Oxoglutarate + L-Alanine <=> L-Glutamate + Pyruvate | cytosol | 2.6.1.2 | WP_085070936.1 or WP_085071016.1 or WP_085071972.1 | -
ASPTA: Aspartate transaminase | 2-Oxoglutarate + L-Aspartate <=> L-Glutamate + Oxaloacetate | cytosol | 2.6.1.1 | WP_085067405.1 or WP_085067857.1 or WP_085068844.1 or WP_085071972.1 | -
ASNNpp: L-asparaginase | L-Asparagine + H2O => L-Aspartate + Ammonium | periplasm | 3.5.1.38 | WP_085071560.1 | -
ASNN: L-asparaginase | L-Asparagine + H2O => L-Aspartate + Ammonium | cytosol | 3.5.1.38 | WP_085071560.1 or WP_085072198.1 | -
ASNS1: Asparagine synthase (glutamine-hydrolysing) | L-Aspartate + ATP + L-Glutamine + H2O => AMP + L-Asparagine + L-Glutamate + H+ + Diphosphate | cytosol | 6.3.5.4 | WP_085067615.1 | -
ASPT: L-aspartase | L-Aspartate => Fumarate + Ammonium | cytosol | 4.3.1.1 | WP_085069818.1 | -